Peptidoglycan degradation in Cedecea neteri

Class: Cell wall degradation. Proteins placed by automatic annotation (unreviewed entries).

Member. Genes: mpaA (JT31_00300, A0A089PSZ0)
  L-alanyl-gamma-D-glutamyl-meso-2,6-diaminopimelate + H2O = L-alanyl-D-glutamate + meso-2,6-diaminopimelate [RHEA:28398]
